Guanine degradation in Deinococcus geothermalis DSM 11300

Class: Purine metabolism. Proteins placed by automatic annotation (unreviewed entries).

Sub-pathway: xanthine from guanine
Step 1 of 1: guanine deaminase (EC 3.5.4.3). Genes: Dgeo_2606 (Q1J394)
  guanine + H2O + H(+) = xanthine + NH4(+) [RHEA:14665]
